D-tagatose 6-phosphate degradation in Vagococcus martis

Class: Carbohydrate metabolism. Proteins placed by automatic annotation (unreviewed entries).

Sub-pathway: D-glyceraldehyde 3-phosphate and glycerone phosphate from D-tagatose 6-phosphate
Step 1 of 2: tagatose-6-phosphate kinase (EC 2.7.1.144). Genes: BW731_04885 (A0A1V4DGG4), BW731_04915 (A0A1V4DGM2)
  D-tagatofuranose 6-phosphate + ATP = D-tagatofuranose 1,6-bisphosphate + ADP + H(+) [RHEA:12420]
Step 2 of 2: tagatose-bisphosphate aldolase (EC 4.1.2.40). Genes: lacD (BW731_04920, A0A1V4DGL8)
  D-tagatofuranose 1,6-bisphosphate = D-glyceraldehyde 3-phosphate + dihydroxyacetone phosphate [RHEA:22948]
